A KEGG organism pathway
Organism: Acinetobacter cumulans (Prokaryotes > Bacteria > other Gammaproteobacteria > Acinetobacter)
Genes are placed on KEGG's reference pathway by orthology. The organism may not use every step.

Reactions
- 5-Carboxy-2-pentenoyl-CoA => (3S)-3-Hydroxyadipyl-CoA. 5-Carboxy-2-pentenoyl-CoA + H2O <=> (3S)-3-Hydroxyadipyl-CoA (R06942, EC 4.2.1.17). Catalysed by 3-hydroxyacyl-CoA dehydrogenase / enoyl-CoA hydratase / 3-hydroxybutyryl-CoA epimerase: C9E88_000690; 3-hydroxyacyl-CoA dehydrogenase / enoyl-CoA hydratase / 3-hydroxybutyryl-CoA epimerase / enoyl-CoA isomerase: fadB (C9E88_005355).
- (3S)-3-Hydroxyadipyl-CoA => 3-Oxoadipyl-CoA. (3S)-3-Hydroxyadipyl-CoA + NAD+ <=> 3-Oxoadipyl-CoA + NADH + H+ (R06941, EC 1.1.1.35). Catalysed by 3-hydroxyacyl-CoA dehydrogenase / enoyl-CoA hydratase / 3-hydroxybutyryl-CoA epimerase: C9E88_000690; 3-hydroxyacyl-CoA dehydrogenase / enoyl-CoA hydratase / 3-hydroxybutyryl-CoA epimerase / enoyl-CoA isomerase: fadB.
- Cyclohexane => Cyclohexanol. Cyclohexane + Oxygen + NADH + H+ <=> Cyclohexanol + NAD+ + H2O (R06945, EC 1.14.15.3). Catalysed by alkane 1-monooxygenase: C9E88_011205.

This pathway is Caprolactam degradation - Acinetobacter cumulans.
KEGG pathway acum00930
Class: Metabolism > Xenobiotics biodegradation and metabolism
